A KEGG organism pathway
Organism: Eggerthella sp. YY7918 (Prokaryotes > Bacteria > Actinomycetota > Eggerthella)
Derived from the reference map by orthology, which does not show that the pathway is active here.

[Reactions]
  di-trans,poly-cis-Undecaprenyl diphosphate => di-trans,poly-cis-Undecaprenyl phosphate. di-trans,poly-cis-Undecaprenyl diphosphate + H2O <=> di-trans,poly-cis-Undecaprenyl phosphate + Orthophosphate (R05627, EC 3.6.1.27). Catalysed by undecaprenyl-diphosphatase: BacA (EGYY_24660).
  UDP-2-acetamido-4-dehydro-2,6-dideoxyglucose => UDP-AATGal. UDP-2-acetamido-4-dehydro-2,6-dideoxyglucose + L-Glutamate <=> UDP-AATGal + 2-Oxoglutarate (R12906, EC 2.6.1.-). Catalysed by UDP-4-amino-4,6-dideoxy-N-acetyl-beta-L-altrosamine / UDP-2-acetamido-4-dehydro-2,6-dideoxyglucose transaminase: EGYY_09380.
  UDP-D-glucose + 1,2-Diacyl-sn-glycerol => beta-Glc-DAG. UDP-D-glucose + 1,2-Diacyl-sn-glycerol <=> UDP + beta-Glc-DAG (R12898, EC 2.4.1.315). Catalysed by processive 1,2-diacylglycerol beta-glucosyltransferase: EGYY_11790.
  UDP-D-glucose + beta-Glc-DAG => Glc2-DAG. UDP-D-glucose + beta-Glc-DAG <=> UDP + Glc2-DAG (R12899, EC 2.4.1.315). Catalysed by processive 1,2-diacylglycerol beta-glucosyltransferase: EGYY_11790.

[Other genes on the map]
  LytR_(BS) (EGYY_07050): transcriptional regulator [K01005; EC 2.7.8.-]
  EGYY_10490: hypothetical protein [K01005; EC 2.7.8.-]
  EGYY_16640: hypothetical protein [K01005; EC 2.7.8.-]
  EGYY_28380: hypothetical protein [K01005; EC 2.7.8.-]
  LytR_(BS) (EGYY_29090): transcriptional regulator [K01005; EC 2.7.8.-]

[Compounds on the reference map, across all species]
UDP-N-acetyl-alpha-D-glucosamine; Choline; D-Alanine; CDP-choline; Phosphatidylglycerol; CDP-glycerol; Choline phosphate; 1,2-Diacyl-sn-glycerol; CDP-ribitol; di-trans,poly-cis-Undecaprenyl diphosphate; UDP-2-acetamido-4-dehydro-2,6-dideoxyglucose; di-trans,poly-cis-Undecaprenyl phosphate; N-Acetyl-beta-D-mannosaminyl-(1->4)-N-acetyl-alpha-D-glucosaminyl-diphospho-ditrans,octacis-undecaprenol; UDP-D-glucose; UDP-D-galactose; UDP-N-acetyl-D-glucosamine; UDP-N-acetyl-D-galactosamine; UDP-N-acetyl-D-mannosamine; beta-GlcNAc-P-undecaprenol; N-Acetyl-alpha-D-glucosaminyl-diphospho-ditrans,octacis-undecaprenol; 4-O-[(2R)-1-Glycerophospho]-N-acetyl-beta-D-mannosaminyl-(1->4)-N-acetyl-alpha-D-glucosaminyl-diphospho-ditrans,octacis-undecaprenol; PolyGroP-WTA; alpha-Glycosylated WTA; Und-PP-GlcNAc-ManNAc-GroP-RboP; PolyRboP-WTA; beta-Glycosylated WTA; (Ala)1 (Glc)1 (GlcNAc)1 (Gro)1 (ManNAc)1 (Rib-ol)2 (*)1 (P)3 (PP-Und)1; (GlcNAc)1 (Gro)2 (ManNAc)1 (P)2 (PP-Und)1; (GlcNAc)1 (Gro)2 (ManNAc)1 (Rib-ol)1 (*)1 (P)3 (PP-Und)1; alpha-O-GlcNAcylated WTA; (Ala)1 (GlcNAc)2 (Gro)2 (ManNAc)1 (Rib-ol)1 (*)1 (P)3 (PP-Und)1; beta-O-GlcNAcylated WTA; (Ala)1 (GlcNAc)2 (Gro)2 (ManNAc)1 (Rib-ol)1 (*)1 (P)3 (PP-Und)1; (GlcNAc)2 (Gro)2 (ManNAc)1 (Rib-ol)1 (*)1 (P)3 (PP-Und)1; (Ala)1 (GlcNAc)2 (Gro)2 (ManNAc)1 (Rib-ol)1 (*)1 (P)3 (PP-Und)1; (Ala)1 (Glc)1 (GlcNAc)1 (Gro)2 (ManNAc)1 (*)1 (P)2 (PP-Und)1; beta-Glc-DAG; Glc2-DAG; GroP-Glc2DAG; Polyglycerolphosphate lipoteichoic acid; (DAG)1 (Glc)2 (GlcNAc)1 (Gro)2 (*)1 (P)2; (Ala)1 (DAG)1 (Glc)2 (GlcNAc)1 (Gro)2 (*)1 (P)2; alpha-Glc-DAG; GalGlc-DAG; GroP-Gal-Glc-DAG; Polyglycerolphosphate lipoteichoic acid; Und-P-Gal; (DAG)1 (Gal)2 (Glc)1 (Gro)2 (*)1 (P)2; (Ala)1 (DAG)1 (Gal)2 (Glc)1 (Gro)2 (*)1 (P)2; UDP-AATGal; (FucNAc4N)1 (PP-Und)1; (FucNAc4N)1 (Glc)1 (PP-Und)1; (FucNAc4N)1 (Glc)1 (Rib-ol)1 (P)1 (PP-Und)1; (FucNAc4N)1 (GalNAc)1 (Glc)1 (Rib-ol)1 (P)1 (PP-Und)1; (FucNAc4N)1 (GalNAc)2 (Glc)1 (Rib-ol)1 (P)1 (PP-Und)1; (Cho)1 (FucNAc4N)1 (GalNAc)2 (Glc)1 (Rib-ol)1 (P)2 (PP-Und)1; (Cho)2 (FucNAc4N)1 (GalNAc)2 (Glc)1 (Rib-ol)1 (P)3 (PP-Und)1; (Cho)4 (FucNAc4N)2 (GalNAc)4 (Glc)2 (Rib-ol)2 (*)1 (P)6 (PP-Und)1; (Cho)4 (DAG)1 (FucNAc4N)2 (GalNAc)4 (Glc)3 (Rib-ol)2 (*)1 (P)6

This pathway is Teichoic acid biosynthesis - Eggerthella sp. YY7918.
KEGG pathway eyy00552
Class: Metabolism > Glycan biosynthesis and metabolism

Teichoic acids (TAs) are a class of cell surface glycopolymers found in the cell wall of Gram-positive bacteria. They are anionic polymers consisting of glycerol phosphate (GroP) or ribitol phosphate (RboP) repeat units linked by phosphodiester bonds. There are two types of teichoic acids: wall teichoic acid (WTA), which is attached to peptidoglycan by a disaccharide linkage unit, and lipoteichoic acid (LTA), which is attached to the plasma membrane by the Glc-DAG anchor. The repat units of both WTA and LTA may further be modified by glycosyl residues and/or D-alanine esters, generating structural variations.

[Related pathways]
  Glycerolipid metabolism; Terpenoid backbone biosynthesis
